Target: LMNB2
Organism: Homo sapiens
Evidence: text mining, prediction, high-throughput screens or automatic expansion of pathway diagrams; not curated as such by hand
Identifier: Q03252
Protein name: Lamin-B2

Text-mined or predicted regulation:
CDK1 (Cyclin-dependent kinase 1) acts on LMNB2 [NetworKIN; PMID 17570479]
E2F4 (Transcription factor E2F4) regulates transcription of LMNB2 [ARACNe-GTEx, HTRIdb, PAZAR, DoRothEA confidence D; PMID 17531812]
ESR1 (Estrogen receptor) regulates transcription of LMNB2 [HTRIdb, PAZAR, DoRothEA confidence D; PMID 18414489]
Transcription factors without a cited paper, each regulates transcription of LMNB2: BHLHE22, MBD2, RELB [ReMap, DoRothEA confidence D]; CEBPA, EGR1, ETS1, FOXP1, HNF4A, MITF, PRDM14 [PAZAR, DoRothEA confidence D]; E2F1 [ARACNe-GTEx, PAZAR, DoRothEA confidence D]; JUND [ENCODE-proximal]; MYC [RegNetwork, TRED, DoRothEA confidence D]